A KEGG organism pathway
Organism: Planctomyces sp. SH-PL62 (Prokaryotes > Bacteria > Planctomycetota > Planctomyces)
Projected from a reference pathway through KEGG orthologs, so not all of it need apply to this organism.

Reactions:
  3-Amino-2-oxopropyl phosphate => Pyridoxine phosphate. 3-Amino-2-oxopropyl phosphate + 1-Deoxy-D-xylulose 5-phosphate <=> Pyridoxine phosphate + Orthophosphate + 2 H2O (R05838, EC 2.6.99.2). Catalysed by pyridoxine 5-phosphate synthase: pdxJ (VT85_20130).
  Pyridoxine phosphate => Pyridoxal phosphate. Pyridoxine phosphate + Oxygen <=> Hydrogen peroxide + Pyridoxal phosphate (R00278, EC 1.4.3.5). Catalysed by pyridoxamine 5'-phosphate oxidase: pdxH_1 (VT85_07190), pdxH_2 (VT85_17820).
  O-Phospho-4-hydroxy-L-threonine => 4-Hydroxy-L-threonine. O-Phospho-4-hydroxy-L-threonine + H2O <=> 4-Hydroxy-L-threonine + Orthophosphate (R05086, EC 4.2.3.1). Catalysed by threonine synthase: thrC_1 (VT85_14770), thrC_2 (VT85_19780).
  Pyridoxine <=> Pyridoxal. Pyridoxine + Oxygen <=> Pyridoxal + Hydrogen peroxide (R01711, EC 1.4.3.5). Catalysed by pyridoxamine 5'-phosphate oxidase: pdxH_1, pdxH_2.
  Pyridoxamine phosphate => Pyridoxal phosphate. Pyridoxamine phosphate + H2O + Oxygen <=> Pyridoxal phosphate + Ammonia + Hydrogen peroxide (R00277, EC 1.4.3.5). Catalysed by pyridoxamine 5'-phosphate oxidase: pdxH_1, pdxH_2.
  Pyridoxamine <=> Pyridoxal. Pyridoxamine + H2O + Oxygen <=> Pyridoxal + Ammonia + Hydrogen peroxide (R01710, EC 1.4.3.5). Catalysed by pyridoxamine 5'-phosphate oxidase: pdxH_1, pdxH_2.

Compounds on the reference map, across all species:
Pyridoxal phosphate; L-Glutamine; D-Ribose 5-phosphate; D-Glyceraldehyde 3-phosphate; Succinate semialdehyde; Pyridoxal; Glycolaldehyde; D-Erythrose 4-phosphate; Pyridoxine; Pyridoxamine; Pyridoxine phosphate; Pyridoxamine phosphate; 4-Pyridoxate; 4-Pyridoxolactone; 2-(Acetamidomethylene)succinate; 3-Hydroxy-2-methylpyridine-5-carboxylate; 4-Phospho-D-erythronate; 2-(Hydroxymethyl)-4-oxobutanoate; 3-Hydroxy-2-methylpyridine-4,5-dicarboxylate; 2-(Hydroxymethyl)-3-(acetamidomethylene)succinate; 3-Hydroxy-4-hydroxymethyl-2-methylpyridine-5-carboxylate; 2-Methyl-3-hydroxy-5-formylpyridine-4-carboxylate; Isopyridoxal; 5-Pyridoxolactone; 2-Oxo-3-hydroxy-4-phosphobutanoate; O-Phospho-4-hydroxy-L-threonine; 4-Hydroxy-L-threonine; 2-Amino-3-oxo-4-phosphonooxybutyrate; 3-Amino-2-oxopropyl phosphate

Name of this pathway: Vitamin B6 metabolism - Planctomyces sp. SH-PL62
KEGG pathway plh00750
Class: Metabolism > Metabolism of cofactors and vitamins

Related pathways:
  Glycolysis / Gluconeogenesis; Pentose phosphate pathway; Glyoxylate and dicarboxylate metabolism; Butanoate metabolism; Thiamine metabolism
